# Cytoskeleton organisation > actin and tubulin folding > Prefoldin co-chaperone complex > component PFD2

Organism: Lactuca sativa
Source: MapMan bin assignment (PLAZA 5.0)

Genes assigned to this bin (1):
- Lsat_1_v5_gn_9_18461

Identifier: 20.3.2.2
Parent bin: Cytoskeleton organisation > actin and tubulin folding > Prefoldin co-chaperone complex
